Chromatin organisation > chromatin structure > structure modulation > regulatory factor (DEK)
Oropetium thomaeum, MapMan bin assignment (PLAZA 5.0)

Identifier: 12.1.4.1
Parent bin: Chromatin organisation > chromatin structure > structure modulation

Genes assigned to this bin (3):
- Ot_Chr3_gn33754
- Ot_Chr4_g24586
- Ot_Chr4_g25093
